AGORA2 Ralstonia sp 5 7 47FAA: Pentose and glucuronate interconversions
Organism: Ralstonia sp 5 7 47FAA
16 reactions and 12 genes.

1. 2,5-dioxopentanoate:NADP+ 5-oxidoreductase, EC 1.2.1.3, 1.2.1.26
   2,5-Dioxopentanoate + H2O + NADP+ <-> 2-Oxoglutarate + 2 H+ + NADPH  (cytosol)
   Genes: 658664.3.peg.4249

2. arabinose-5-phosphate isomerase, EC 5.3.1.13
   D-ribulose 5-phosphate(2-) <-> D-Arabinose 5-phosphate  (cytosol)
   Genes: 658664.3.peg.1501

3. altronate hydrolase, EC 4.2.1.7
   D-Altronate -> 2-Dehydro-3-deoxy-D-gluconate + H2O  (cytosol)
   Genes: 658664.3.peg.327 or 658664.3.peg.3567

4. 2-dehydro-3-deoxygluconokinase, EC 2.7.1.178, 2.7.1.45
   2-Dehydro-3-deoxy-D-gluconate + ATP -> 2-Dehydro-3-deoxy-D-gluconate 6-phosphate + ADP + H+  (cytosol)
   Genes: 658664.3.peg.2326 or 658664.3.peg.935

5. L-arabinose isomerase, EC 5.3.1.4
   L-arabinose <-> L-Ribulose  (cytosol)

6. glucuronate isomerase (D-glucuronate), EC 5.3.1.12
   D-glucuronate <-> D-Fructuronate  (cytosol)

7. Mannonate oxidoreductase, EC 1.1.1.57
   D-Mannonate + NAD+ <-> D-Fructuronate + H+ + NADH  (cytosol)

8. glucuronate isomerase (D-galacturonate), EC 5.3.1.12
   D-Galacturonate <-> D-Tagaturonate  (cytosol)

9. tagaturonate reductase, EC 1.1.1.58
   D-Altronate + NAD+ <-> H+ + NADH + D-Tagaturonate  (cytosol)

10. D-mannonate hydrolyase, EC 4.2.1.8
   D-Mannonate -> 2-Dehydro-3-deoxy-D-gluconate + H2O  (cytosol)

11. L-ribulose-5-phosphate 3-epimerase, EC 5.1.3.22, 5.-.-.-
   L-Ribulose 5-phosphate <-> L-Xylulose 5-phosphate  (cytosol)
   Genes: 658664.3.4478_38.peg or 658664.3.4479_38.peg

12. L-ribulose-phosphate 4-epimerase, EC 5.1.3.4
   L-Ribulose 5-phosphate <-> D-xylulose 5-phosphate(2-)  (cytosol)

13. UDPglucoseNAD+ oxidoreductase, EC 1.1.1.22
   H2O + 2 NAD+ + UDPglucose <-> 3 H+ + 2 NADH + UDP-D-glucuronate  (cytosol)
   Genes: 658664.3.peg.2477

14. D-xylose:NAD+ 1-oxidoreductase, EC 1.1.1.175, 1.1.1.121
   NAD+ + aldehydo-D-xylose <-> H+ + NADH + D-Xylonolactone  (cytosol)
   Genes: 658664.3.peg.1059

15. D-Xylonolactone lactonohydrolase, EC 3.1.1.68
   H2O + D-Xylonolactone <-> H+ + D-Xylonate  (cytosol)
   Genes: 658664.3.peg.1058

16. D-Xylonate hydro-lyase, EC 4.2.1.82
   D-Xylonate -> 2-Dehydro-3-deoxy-D-xylonate + H2O  (cytosol)
   Genes: 658664.3.peg.1054